S phase

Organism: Oryza nivara
Source: Plant Reactome R-ONI-9675781; GO: mitotic S phase (GO:0000084)

Inferred computationally, by protein orthology, from the curated rice pathway; names of forms and residue numbers follow that pathway's proteins.

Parent pathway: Mitosis
Sub-pathways:
- Synthesis of DNA

Genes (sub-pathways included) (29): MCM7, ONIVA01G08780, ONIVA01G12120, ONIVA01G43430, ONIVA02G36470, ONIVA02G38020, ONIVA02G38500, ONIVA03G01890, ONIVA03G38340, ONIVA04G20650, ONIVA04G22470, ONIVA05G02830, ONIVA05G04600, ONIVA05G08740, ONIVA05G19700, ONIVA05G21230, ONIVA05G27240, ONIVA07G09380, ONIVA07G11870, ONIVA08G09330, ONIVA10G15330, ONIVA11G01710, ONIVA11G04980, ONIVA11G05720, ONIVA11G16970, ONIVA11G17410, ONIVA12G01230, ONIVA12G04280, ONIVA12G07180